Receptor: NRP2
Organism: Canis lupus familiaris

Ligands in cell-cell communication lists:
ANGPTL4: listed by ConnectomeDB2025; inferred from the human pair; PMID 31545295
HGF (Hepatocyte growth factor): listed by ConnectomeDB2025; inferred from the human pair; PMID 18065694
PGF: listed by ConnectomeDB2025; inferred from the human pair; PMID 10748121
SEMA3A: listed by ConnectomeDB2025; inferred from the human pair; PMID 21059704
SEMA3B: listed by ConnectomeDB2025; inferred from the human pair; PMID 10196546
SEMA3C: listed by ConnectomeDB2025; inferred from the human pair; PMID 10196546, 9331348
SEMA3D: listed by ConnectomeDB2025; inferred from the human pair; PMID 15456815
SEMA3F: listed by ConnectomeDB2025; inferred from the human pair; PMID 15721238, 26156437, 9331348, 9856463
SEMA3G: listed by ConnectomeDB2025; inferred from the human pair; PMID 16098142, 27880905
VEGFA (Vascular endothelial growth factor A): listed by ConnectomeDB2025; inferred from the human pair; PMID 10748121, 16621967
VEGFC: listed by ConnectomeDB2025; inferred from the human pair; PMID 16816121, 25752543
VEGFD: listed by ConnectomeDB2025; inferred from the human pair; PMID 16816121